Biotin biosynthesis in Candidatus Nitrosymbiomonas proteolyticus

Genome GCA_017347465.1 (Other_Bacteria); 3 of 8 orthologous groups present.

- UbiE, Ubiquinone/menaquinone biosynthesis C-methylase UbiE/MenG (COG2226): NPRO_06340 (BBO23039.1, 277 aa), NPRO_07390 (BBO23144.1, 257 aa), NPRO_08060 (BBO23211.1, 283 aa), NPRO_10160 (BBO23421.1, 241 aa), NPRO_17560 (BBO24161.1, 250 aa), NPRO_21310 (BBO24536.1, 238 aa)
- BioF, 7-keto-8-aminopelargonate synthetase (COG0156; EC 2.3.1.47): NPRO_05330 (BBO22938.1, 399 aa)
- BirA2, Biotin-protein ligase (COG0340; EC 6.3.4.15): NPRO_18470 (BBO24252.1, 241 aa)
Not found in this genome: CypX (COG2124), BioW (COG1424), BioA (COG0161), BioD (COG0132), BioB (COG0502)
